Organism: Zoysia japonica ssp. nagirizaki
Source: MapMan bin assignment (PLAZA 5.0)

Genes assigned to this bin (1):
- Zjn_sc00084.1.g01130.1.sm.mkhc

MapMan bin: Cell wall organisation > cellulose > cellulose synthase complex (CSC) > microtubule-dependent CSC insertion > matrix polysaccharide-trafficking kinesin (FRA)
Identifier: 21.1.1.4.4
Parent bin: Cell wall organisation > cellulose > cellulose synthase complex (CSC) > microtubule-dependent CSC insertion
